Pathway: Pentose and glucuronate interconversions - Periplaneta americana (American cockroach)
KEGG pathway pame00040
Organism: Periplaneta americana (American cockroach) (Eukaryotes > Animals > Insects > other Insecta)
Derived from the reference map by orthology, which does not show that the pathway is active here.
Class: Metabolism > Carbohydrate metabolism

Glucuronate pathway (uronate pathway) (module M00014, complete in this genome)
1. UDP-glucose <=> UDP-glucuronate. UDP-glucose + H2O + 2 NAD+ <=> UDP-glucuronate + 2 NADH + 2 H+ (R00286, EC 1.1.1.22). Catalysed by UDPglucose 6-dehydrogenase: sgl (138707127).
2. UDP-glucuronate <=> beta-D-Glucuronoside. UDP-glucuronate + ROH <=> UDP + beta-D-Glucuronoside (R01383, EC 2.4.1.17). Catalysed by glucuronosyltransferase: 138691814, 138691818, 138691826, 138691832, 138691838, 138691846, 138691853, 138691859, 138691871, 138692570, 138692691, 138692692, 138693069, 138693070, 138693085, 138693157, 138693247, 138694559, 138695157, 138695158, 138695159, 138695160, 138695161, 138695162, 138695163, 138695990, 138699523, 138699558, 138699559, 138699627, 138699628, 138699629, 138699630, 138699631, 138699633, 138699634, 138699635, 138699636, 138699637, 138699638, 138699640, 138699641, 138699965, 138699966, 138699968, 138699969, 138699970, 138700415, 138702696, 138702697, 138702766, 138702939, 138703045, 138703096, 138703097, 138703098, 138703099, 138703100, 138703101, 138703102, 138703103, 138703104, 138703105, 138706514, 138706517, 138707450, 138707512, 138707578, 138707583, 138707599, 138707604, 138707610, 138707687, 138709562, 138710504, 138715119, 138716276.
3. beta-D-Glucuronoside => D-Glucuronate. H2O + beta-D-Glucuronoside <=> D-Glucuronate + Alcohol (R01478, EC 3.2.1.31). Catalysed by beta-glucuronidase: 138701674, 138705060, 138705072, 138705086, 138705090, 138708706.
4. D-Glucuronate <=> L-Gulonate. L-Gulonate + NADP+ <=> D-Glucuronate + NADPH + H+ (R01481, EC 1.1.1.2). Catalysed by alcohol dehydrogenase (NADP+): 138692955, 138699955, 138704553, 138704554, 138704555, 138704556, 138704558, 138704559.
5. L-Gulonate <=> 3-Dehydro-L-gulonate. L-Gulonate + NAD+ <=> 3-Dehydro-L-gulonate + NADH + H+ (R02640, EC 1.1.1.45). Catalysed by L-gulonate 3-dehydrogenase: Had1 (138701763).
6. 3-Dehydro-L-gulonate <=> L-Xylulose. Reaction R01905. No gene is listed for this step.
7. L-Xylulose <=> Xylitol. Xylitol + NADP+ <=> L-Xylulose + NADPH + H+ (R01904, EC 1.1.1.10). Catalysed by L-xylulose reductase: 138701851.
8. Xylitol <=> D-Xylulose. Xylitol + NAD+ <=> D-Xylulose + NADH + H+ (R01896, EC 1.1.1.14). Catalysed by L-iditol 2-dehydrogenase: 138708910.
9. D-Xylulose <=> D-Xylulose 5-phosphate. ATP + D-Xylulose <=> ADP + D-Xylulose 5-phosphate (R01639, EC 2.7.1.17). Catalysed by xylulokinase: 138694792.

Further reactions
- D-Glucose 1-phosphate => UDP-glucose. UTP + D-Glucose 1-phosphate <=> Diphosphate + UDP-glucose (R00289, EC 2.7.7.9). Catalysed by UTP--glucose-1-phosphate uridylyltransferase: UGP (138698699).
- Xylitol <=> D-Xylose. Xylitol + NADP+ <=> D-Xylose + NADPH + H+ (R01431, EC 1.1.1.21). Catalysed by aldehyde reductase: 138692260, 138692263, 138694313, 138697593, 138697604, 138697608, 138697617, 138697624, 138697630, 138697637, 138697647, 138697655, 138697675, 138697696, 138697708, 138697725, 138697746.
- D-Xylose => D-Xylonolactone. D-Xylose + NADP+ <=> D-Xylonolactone + NADPH + H+ (R01430, EC 1.1.1.179). Catalysed by dihydrodiol dehydrogenase / D-xylose 1-dehydrogenase (NADP): 138692916, 138693469, 138693470.
- D-Xylose <=> D-Xylulose (R01432, EC 5.3.1.5). Catalysed by xylose isomerase: 138713700.
- D-Ribulose 5-phosphate <=> D-Xylulose 5-phosphate (R01529, EC 5.1.3.1). Catalysed by ribulose-phosphate 3-epimerase: Rpe (138695982).
- D-Ribulose <=> D-Ribulose 5-phosphate. ATP + D-Ribulose <=> ADP + D-Ribulose 5-phosphate (R01526, EC 2.7.1.47). Catalysed by D-ribulokinase: 138715783.
- L-Arabitol <=> L-Arabinose. L-Arabitol + NAD+ <=> L-Arabinose + NADH + H+ (R01758, EC 1.1.1.21). Catalysed by aldehyde reductase: 138692260, 138692263, 138694313, 138697593, 138697604, 138697608, 138697617, 138697624, 138697630, 138697637, 138697647, 138697655, 138697675, 138697696, 138697708, 138697725, 138697746.
- L-Arabitol <=> L-Arabinose. L-Arabitol + NADP+ <=> L-Arabinose + NADPH + H+ (R01759, EC 1.1.1.21). Catalysed by aldehyde reductase: 138692260, 138692263, 138694313, 138697593, 138697604, 138697608, 138697617, 138697624, 138697630, 138697637, 138697647, 138697655, 138697675, 138697696, 138697708, 138697725, 138697746.
- D-Ribitol 5-phosphate <=> CDP-ribitol. CTP + D-Ribitol 5-phosphate <=> Diphosphate + CDP-ribitol (R02921, EC 2.7.7.40). Catalysed by D-ribitol-5-phosphate cytidylyltransferase: 138694568.
- D-Arabitol <=> D-Xylulose. D-Arabitol + NADP+ <=> D-Xylulose + NADPH + H+ (R07143, EC 1.1.1.287). Catalysed by D-arabinitol dehydrogenase (NADP+): 138701494, 138701497, 138701498, 138702010.
- D-Arabitol <=> D-Ribulose. D-Arabitol + NADP+ <=> D-Ribulose + NADPH + H+ (R07144, EC 1.1.1.287). Catalysed by D-arabinitol dehydrogenase (NADP+): 138701494, 138701497, 138701498, 138702010.

Other genes on the map
- 138707699

Modules complete in this genome
- Glucuronate pathway (uronate pathway) (M00014)
